AGORA2 Roseburia faecis ERR1022321: Fructose and mannose metabolism
Organism: Roseburia faecis ERR1022321
11 reactions and 16 genes.

reaction | equation | compartment | EC | gene rule | PMID
FBA2: D-Fructose 1-Phosphate D-Glyceraldehyde-3-Phosphate-Lyase | D-Fructose 1-phosphate ⇌ Dihydroxyacetone phosphate + D-Glyceraldehyde | cytosol | 4.1.2.13 | ERR1022321.contigs.RAST.CDS.2254 | -
RMPA: Rhamnulose-1-phosphate aldolase | L-Rhamnulose 1-phosphate ⇌ Dihydroxyacetone phosphate + (S)-lactaldehyde | cytosol | 4.1.2.19 | ERR1022321.contigs.RAST.CDS.2967 | -
MAN1PT2: Mannose-1-Phosphate Guanylyltransferase (GDP) | GDP + proton + D-Mannose 1-phosphate → GDP-alpha-D-mannose(2-) + hydrogenphosphate | cytosol | 2.7.7.22 | ERR1022321.contigs.RAST.CDS.2140 | -
MANA4: Alpha-galactosidase (EC 3.2.1.22) | Water + mannotriose (beta-1,4) ⇌ D-Galactose + Melibiose | cytosol | 3.2.1.22 | ERR1022321.contigs.RAST.CDS.371 or ERR1022321.contigs.RAST.CDS.911 or ERR1022321.contigs.RAST.CDS.2085 or ERR1022321.contigs.RAST.CDS.1466 | -
PMANM: Phosphomannomutase | D-Mannose 1-phosphate ⇌ D-Mannose 6-phosphate | cytosol | 5.4.2.8 | ERR1022321.contigs.RAST.CDS.2207 or ERR1022321.contigs.RAST.CDS.2139 | -
MAN6PI: Mannose-6-Phosphate Isomerase | D-Mannose 6-phosphate ⇌ D-Fructose 6-phosphate | cytosol | 5.3.1.8 | ERR1022321.contigs.RAST.CDS.2141 or ERR1022321.contigs.RAST.CDS.382 | -
F6PE4PL: D-Fructose-6-phosphate D-erythrose-4-phosphate-lyase | D-Fructose 6-phosphate + hydrogenphosphate → Acetyl phosphate + D-Erythrose 4-phosphate + Water | cytosol | 4.1.2.22 | ERR1022321.contigs.RAST.CDS.1224 | -
RMI: L-rhamnose isomerase | L-Rhamnose ⇌ L-Rhamnulose | cytosol | 5.3.1.14 | ERR1022321.contigs.RAST.CDS.2968 | -
RMK: rhamnulokinase | ATP + L-Rhamnulose → ADP + proton + L-Rhamnulose 1-phosphate | cytosol | 2.7.1.5 | ERR1022321.contigs.RAST.CDS.2969 | -
SBTD_D2: D-Sorbitol Dehydrogenase (D-Fructose Producing) | Nicotinamide adenine dinucleotide + D-glucitol → D-Fructose + proton + Nicotinamide adenine dinucleotide - reduced | cytosol | 1.1.1.14, 1.1.1.15 | - | -
HEX7: Hexokinase (D-Fructose:ATP) | ATP + D-Fructose → ADP + D-Fructose 6-phosphate + proton | cytosol | 2.7.1.1, 2.7.1.4 | ERR1022321.contigs.RAST.CDS.2159 or ERR1022321.contigs.RAST.CDS.789 | -